FMN biosynthesis in Anaerobiospirillum thomasii

Class: Cofactor biosynthesis. Proteins placed by automatic annotation (unreviewed entries).

Sub-pathway: FMN from riboflavin (ATP route)
Step 1 of 1: riboflavin kinase (EC 2.7.1.26); FAD synthase (EC 2.7.7.2). Genes: ribF (NCTC13093_00064, A0A2X0VGV6)
  riboflavin + ATP = FMN + ADP + H(+) [RHEA:14357]
  FMN + ATP + H(+) = FAD + diphosphate [RHEA:17237]
